Propanoyl-CoA degradation in Sphingorhabdus pulchriflava

Class: Metabolic intermediate metabolism. Proteins placed by automatic annotation (unreviewed entries).

Sub-pathway: succinyl-CoA from propanoyl-CoA
Step 1 of 3: propionyl-CoA carboxylase (EC 6.4.1.3). Genes: DXH95_05615 (A0A371BHI5)
  propanoyl-CoA + hydrogencarbonate + ATP = (S)-methylmalonyl-CoA + ADP + phosphate + H(+) [RHEA:23720]
